Tricarboxylic acid cycle in Steccherinum ochraceum

Class: Carbohydrate metabolism. Proteins placed by automatic annotation (unreviewed entries).

Sub-pathway: succinate from succinyl-CoA (ligase route)
Step 1 of 1: succinate--CoA ligase (ADP-forming) (EC 6.2.1.5). Genes: MTR10 (EIP91_005669, A0A4R0R9N1), EIP91_005073 (A0A4R0RN71)
  succinate + ATP + CoA = succinyl-CoA + ADP + phosphate [RHEA:17661]

Sub-pathway: fumarate from succinate (eukaryal route)
Step 1 of 1: succinate dehydrogenase (EC 1.3.5.1). Genes: SDH2 (EIP91_005682, A0A4R0R6W0), SDH1 (EIP91_002616, A0A4R0RRY9)
  a quinone + succinate = fumarate + a quinol [RHEA:40523]
